Traes_6DS_DE865EA6D targets (part 2 of 3)
Triticum aestivum, PlantRegMap

Genes with the motif in their promoter, continued:
Traes_2AS_A204857F71, Traes_2AS_AF1D10B40, Traes_2AS_BCA0BE925, Traes_2AS_D7F13D5C9, Traes_2AS_DB6313C1E, Traes_2AS_DEAD16024, Traes_2AS_E82763741, Traes_2AS_EA4CAC33F, Traes_2AS_EC7E6EAF0, Traes_2AS_EC975D5AB, Traes_2AS_EE440057B, Traes_2AS_F55243E0C, Traes_2AS_F5D9E6F7B, Traes_2AS_FA1D507C5, Traes_2AS_FDE745971, Traes_2AS_FE37D420B, Traes_2BL_04FAB4405, Traes_2BL_05B4A359E, Traes_2BL_06E94C52F, Traes_2BL_09B054BF2, Traes_2BL_0CD946351, Traes_2BL_1134DDCF1, Traes_2BL_15045A787, Traes_2BL_1541745A0, Traes_2BL_171EEFBBB,
Traes_2BL_1B519F36D, Traes_2BL_1B7BF234B, Traes_2BL_1EC425C26, Traes_2BL_212C1CE5C, Traes_2BL_221EC0BB1, Traes_2BL_25CF3B305, Traes_2BL_27FB0A099, Traes_2BL_28B398D53, Traes_2BL_295C2E682, Traes_2BL_2A038CE73, Traes_2BL_2F0ECB218, Traes_2BL_302CFFC26, Traes_2BL_31D4D0A2C, Traes_2BL_31D9B7363, Traes_2BL_361925B62, Traes_2BL_37005C9E0, Traes_2BL_3C513E536, Traes_2BL_401D13919, Traes_2BL_4281689C9, Traes_2BL_44901A988, Traes_2BL_4540F6771, Traes_2BL_4B6057E06, Traes_2BL_4BCDE1D48, Traes_2BL_4CF076AAB, Traes_2BL_4FE7EF03D,
Traes_2BL_54954138A, Traes_2BL_551524B9B, Traes_2BL_58357578A, Traes_2BL_5880DAAC3, Traes_2BL_5AF1B6A4A, Traes_2BL_5C20CC0D8, Traes_2BL_616F08780, Traes_2BL_63C8E35E4, Traes_2BL_645795E33, Traes_2BL_64BD73A7C, Traes_2BL_6E8764762, Traes_2BL_71A4EA457, Traes_2BL_72A894373, Traes_2BL_75FCCD0A7, Traes_2BL_76BE4AAF8, Traes_2BL_79551C9AC, Traes_2BL_79CFFFF321, Traes_2BL_7CEC6A8D7, Traes_2BL_7D6CA68B8, Traes_2BL_81A8BEF6B, Traes_2BL_81FAC06A5, Traes_2BL_8558CA8F4, Traes_2BL_868F41D41, Traes_2BL_880619AF5, Traes_2BL_8D1155704,
Traes_2BL_8F37B9962, Traes_2BL_94182EB56, Traes_2BL_96EB1E72B, Traes_2BL_973928F62, Traes_2BL_9C5EE9AE7, Traes_2BL_9D6B34FA1, Traes_2BL_9E24F5D03, Traes_2BL_9F68A69CD, Traes_2BL_A07D9713D, Traes_2BL_A0F003DB8, Traes_2BL_A1052EA81, Traes_2BL_A36746901, Traes_2BL_A47B175AE, Traes_2BL_A860B0FDB, Traes_2BL_AE397F2E6, Traes_2BL_B2279E4B1, Traes_2BL_B281AA303, Traes_2BL_B64F61BB8, Traes_2BL_BF4E87390, Traes_2BL_C2AFAED96, Traes_2BL_C2D2837C1, Traes_2BL_C49119BFB, Traes_2BL_C55F59F6A, Traes_2BL_C5A6B3291, Traes_2BL_CAF46CC5B,
Traes_2BL_CB21EA66C, Traes_2BL_CB8B0EC34, Traes_2BL_CEDF4CB841, Traes_2BL_D14B887FC, Traes_2BL_DD37344C5, Traes_2BL_E0753C684, Traes_2BL_E0C1804AA, Traes_2BL_E1123F57B, Traes_2BL_E3163D3A9, Traes_2BL_E31767B4E, Traes_2BL_E6DDB4488, Traes_2BL_E6E029813, Traes_2BL_EB3642842, Traes_2BL_EB782B084, Traes_2BL_F0DF2EC79, Traes_2BL_F14413C65, Traes_2BL_F1914C798, Traes_2BL_F30DEAE7A, Traes_2BL_F6A39F5FE, Traes_2BL_F85F9E8DC, Traes_2BL_FA3B8F0E5, Traes_2BL_FB27EF737, Traes_2BL_FC99E6504, Traes_2BL_FDD7CBAD0, Traes_2BS_0132CA56B,
Traes_2BS_019FCAD9B, Traes_2BS_019FCAD9B1, Traes_2BS_04753421E, Traes_2BS_069C173B6, Traes_2BS_06F21CD91, Traes_2BS_09E83CD48, Traes_2BS_0E6383298, Traes_2BS_0F9BB4981, Traes_2BS_0FC4E2A69, Traes_2BS_101E8FAC1, Traes_2BS_164153611, Traes_2BS_1CD4F8DD4, Traes_2BS_206D71BC9, Traes_2BS_225093E70, Traes_2BS_23FC6D52B, Traes_2BS_28B8447B8, Traes_2BS_2A814F38D, Traes_2BS_2DF6D06D5, Traes_2BS_3649EFEBE, Traes_2BS_3698FCF16, Traes_2BS_376A2FCDB, Traes_2BS_3935EBE62, Traes_2BS_4138269E5, Traes_2BS_42CD54C6E, Traes_2BS_4DF8A89DF,
Traes_2BS_504706F44, Traes_2BS_5187F710F, Traes_2BS_51A5E656A, Traes_2BS_53A96EF41, Traes_2BS_55E9784DF, Traes_2BS_57256616B, Traes_2BS_5F8044FC0, Traes_2BS_788B7580D, Traes_2BS_7E04C0EE9, Traes_2BS_86F3D27CB, Traes_2BS_879C9F664, Traes_2BS_879C9F6641, Traes_2BS_8F9707FE2, Traes_2BS_9820903BA, Traes_2BS_9AEBA8CA8, Traes_2BS_9DF80EC9F, Traes_2BS_A91EC6F56, Traes_2BS_B04824AEA, Traes_2BS_B4907B59E, Traes_2BS_B965837BA, Traes_2BS_B97559817, Traes_2BS_BAC89200B, Traes_2BS_C527278E9, Traes_2BS_C8FB3060D, Traes_2BS_CA5B9E87E,
Traes_2BS_CD8508472, Traes_2BS_D5A6D88D9, Traes_2BS_D78228487, Traes_2BS_D8322513E, Traes_2BS_E7D211A51, Traes_2BS_E89B83A0B, Traes_2BS_EF4BF9ADA, Traes_2BS_F12DA8860, Traes_2BS_F31EF82CE, Traes_2BS_F376833C2, Traes_2BS_F448BEEA9, Traes_2BS_F59B9FA20, Traes_2BS_F7DE28BC9, Traes_2BS_FA338229E, Traes_2BS_FC456664B, Traes_2BS_FCAE30BFE, Traes_2BS_FFEE9488D, Traes_2DL_016D4DC27, Traes_2DL_06B9A730B, Traes_2DL_06EBB4DE9, Traes_2DL_0A586B8EB, Traes_2DL_0BFAAD13F, Traes_2DL_0D1C8A54F, Traes_2DL_12A2889E7, Traes_2DL_1C3819DB2,
Traes_2DL_1C4313E48, Traes_2DL_29EC150F2, Traes_2DL_2E80CEB2A, Traes_2DL_33FE3823E, Traes_2DL_370F40470, Traes_2DL_3D354DAA0, Traes_2DL_43248712A, Traes_2DL_4DA14F185, Traes_2DL_4E2493144, Traes_2DL_5197096F4, Traes_2DL_5520292E2, Traes_2DL_55A36AA24, Traes_2DL_57DC25797, Traes_2DL_5870C8C90, Traes_2DL_588A0ADC9, Traes_2DL_5A1CE8406, Traes_2DL_5A56BB8D6, Traes_2DL_617DB5FC6, Traes_2DL_61B54B8C5, Traes_2DL_6211E5495, Traes_2DL_6415B2691, Traes_2DL_696B795FA, Traes_2DL_6CEAC9153, Traes_2DL_71E39AF66, Traes_2DL_72D008CB6,
Traes_2DL_7403A07F7, Traes_2DL_7E9061D5D, Traes_2DL_7FCE012A2, Traes_2DL_80DD45E69, Traes_2DL_88C6B9C11, Traes_2DL_89552AB7D, Traes_2DL_8A7142982, Traes_2DL_8AF5EDE87, Traes_2DL_8C5C3FEED, Traes_2DL_8D9F98B22, Traes_2DL_8E6F2EB56, Traes_2DL_8E6F2EB561, Traes_2DL_9F24A54AF, Traes_2DL_A25E4387B, Traes_2DL_AC6931E3F, Traes_2DL_AC6931E3F1, Traes_2DL_AFBB29E25, Traes_2DL_B33776B6F, Traes_2DL_B959053A5, Traes_2DL_BCC68F926, Traes_2DL_BD4756DB9, Traes_2DL_BD63909EE, Traes_2DL_BD9A8D711, Traes_2DL_BE192BFBB, Traes_2DL_C29D744FC,
Traes_2DL_C33F74341, Traes_2DL_CFB4E48DB, Traes_2DL_D7F247191, Traes_2DL_D88CB3357, Traes_2DL_DC16D0749, Traes_2DL_DC98B8D69, Traes_2DL_DE4E10CE3, Traes_2DL_DF4808027, Traes_2DL_DF9860C0E, Traes_2DL_E1D16B3C9, Traes_2DL_E4B86D0C3, Traes_2DL_E65978A75, Traes_2DL_E6BEDF7DD, Traes_2DL_E8FAE169A, Traes_2DL_EA93B788F, Traes_2DL_F2D868473, Traes_2DL_F4A8BA527, Traes_2DL_F7EC1D1A0, Traes_2DL_F8B3C9448, Traes_2DL_FF6DDB05B, Traes_2DS_0028CD306, Traes_2DS_0214C5989, Traes_2DS_05E371451, Traes_2DS_0D00D7A76, Traes_2DS_17C0B823A,
Traes_2DS_17C0B823A1, Traes_2DS_1A728B7C8, Traes_2DS_1CB7816A4, Traes_2DS_1FBA5F748, Traes_2DS_20F748657, Traes_2DS_22A335A25, Traes_2DS_2BD6C3893, Traes_2DS_33A4E0753, Traes_2DS_3A03E6866, Traes_2DS_47A2B4BD4, Traes_2DS_5C8AFBF1E, Traes_2DS_64EC7E533, Traes_2DS_651F3DCBE, Traes_2DS_658FD8F8F, Traes_2DS_6C7B7F808, Traes_2DS_788D18DFD, Traes_2DS_7A8332C11, Traes_2DS_84862DEBA, Traes_2DS_856751083, Traes_2DS_8713E6BAB, Traes_2DS_87EBC0D01, Traes_2DS_91477C666, Traes_2DS_92E0E4CE8, Traes_2DS_93C2FBC94, Traes_2DS_97EC0E281,
Traes_2DS_98D6694AB, Traes_2DS_A45234F2D, Traes_2DS_A7B538273, Traes_2DS_AC92A08E0, Traes_2DS_B2EF44085, Traes_2DS_B66BC0E49, Traes_2DS_B81752301, Traes_2DS_B91C60501, Traes_2DS_B91C605011, Traes_2DS_C5098AF76, Traes_2DS_C6524ED99, Traes_2DS_C67148428, Traes_2DS_CD0B8F062, Traes_2DS_DE115609C, Traes_2DS_E47CE2C01, Traes_2DS_E6F8B8DE0, Traes_2DS_F10AE36B2, Traes_2DS_F48543AA3, Traes_2DS_F6D6A3F7A, Traes_2DS_F95FA8BE9, Traes_2DS_F9C045292, Traes_2DS_FAF85C3A2, Traes_3AL_04753421E, Traes_3AL_0E45676B4, Traes_3AL_178E7B552,
Traes_3AL_32A4112A0, Traes_3AL_33F4169A7, Traes_3AL_38FF42AD5, Traes_3AL_38FF42AD51, Traes_3AL_41F491D19, Traes_3AL_426C7668F, Traes_3AL_4B1A25AC7, Traes_3AL_4EF14CCAB, Traes_3AL_527289312, Traes_3AL_5AC012F15, Traes_3AL_667F559B8, Traes_3AL_6BDD6F090, Traes_3AL_6E3452A2F, Traes_3AL_6F8E6B9B6, Traes_3AL_7B0E33446, Traes_3AL_7BD02D57A, Traes_3AL_926F30606, Traes_3AL_9439D86BA, Traes_3AL_9C9920BE8, Traes_3AL_9C9F6D261, Traes_3AL_A34FC8366, Traes_3AL_B564C0BE6, Traes_3AL_B850349DA, Traes_3AL_B9F514530, Traes_3AL_C254155B6,
Traes_3AL_C63498973, Traes_3AL_C6CABE04D, Traes_3AL_C777CC194, Traes_3AL_C9E8581FC, Traes_3AL_DC4AE8C53, Traes_3AL_E72027F1C, Traes_3AL_E7376DD8B, Traes_3AL_EC4C2C4251, Traes_3AL_EE440057B, Traes_3AL_EEC97C32A, Traes_3AL_EF45936CA, Traes_3AS_015B900E4, Traes_3AS_060D7B4F6, Traes_3AS_09025DA2E, Traes_3AS_09981CC5C, Traes_3AS_3618673C6, Traes_3AS_373244E1C, Traes_3AS_377271D65, Traes_3AS_42421B9A3, Traes_3AS_42F2D9445, Traes_3AS_45C7AACB0, Traes_3AS_45D8C6A2A, Traes_3AS_4D9AAEC72, Traes_3AS_527289312, Traes_3AS_5272893121,
Traes_3AS_61D606465, Traes_3AS_67064ECA9, Traes_3AS_6AFEC038B, Traes_3AS_72C56C5A2, Traes_3AS_7B023A4D6, Traes_3AS_7D4A02371, Traes_3AS_860783913, Traes_3AS_8969E90D0, Traes_3AS_9165253EC, Traes_3AS_980B69ADB, Traes_3AS_9CE75153C, Traes_3AS_9DEE41129, Traes_3AS_A06BE8350, Traes_3AS_ABF6FCBC8, Traes_3AS_B66BC0E49, Traes_3AS_B8A967EFD, Traes_3AS_C3DED96D1, Traes_3AS_CD1BB221B, Traes_3AS_DEDBE2120, Traes_3AS_E61ACD8BF, Traes_3AS_EE440057B, Traes_3AS_F48DF9FE7, Traes_3AS_F65BE266E, Traes_3AS_FD2CCD570, Traes_3B_0736B6395,
Traes_3B_1DA20AE6E, Traes_3B_3B8F2A117, Traes_3B_419D2C330, Traes_3B_5D637DDD8, Traes_3B_6F94B79ED, Traes_3B_6FA801BBF, Traes_3B_7F4348FC3, Traes_3B_7F8E08668, Traes_3B_8A0FD3489, Traes_3B_90B765701, Traes_3B_B67388A96, Traes_3B_D2061B6BE, Traes_3B_D49EBA705, Traes_3B_DC8E9BEF2, Traes_3B_DC983057B, Traes_3DL_04753421E, Traes_3DL_0BC441A27, Traes_3DL_2E7AEF61D, Traes_3DL_3561481BA, Traes_3DL_3F673BCAE, Traes_3DL_4649CC7A8, Traes_3DL_4BB74E4D6, Traes_3DL_4BB74E4D61, Traes_3DL_4C3D2CB7E, Traes_3DL_527289312,
Traes_3DL_542514A64, Traes_3DL_614A8E49F, Traes_3DL_6DC2C7F12, Traes_3DL_7DB2979A9, Traes_3DL_8AAFB7B06, Traes_3DL_8C0D8B750, Traes_3DL_9BAFCADE5, Traes_3DL_A7F0A1257, Traes_3DL_B43BEF005, Traes_3DL_B4FAE85A3, Traes_3DL_C274A503C, Traes_3DL_CA052DA9A, Traes_3DL_CDC7662EE, Traes_3DL_DCA6972A2, Traes_3DL_E22D9AEAE, Traes_3DL_E30A3F848, Traes_3DL_E4F104BBA, Traes_3DL_EA7C7F622, Traes_3DL_EB6A17449, Traes_3DL_F5A5680A5, Traes_3DL_FAF266424, Traes_3DL_FFE109FDC, Traes_3DS_00A49D2B7, Traes_3DS_02E8498D5, Traes_3DS_0386B4C3F,
Traes_3DS_04559BAAD, Traes_3DS_527289312, Traes_3DS_5378DD164, Traes_3DS_5AF2A72B0, Traes_3DS_726EBDEDB, Traes_3DS_735801C27, Traes_3DS_7A14972E1, Traes_3DS_88D33FDF6, Traes_3DS_8CF1CBBFE, Traes_3DS_9E292BCAF, Traes_3DS_D9800D82F, Traes_3DS_E61B9BA62, Traes_3DS_EA46D06CA, Traes_3DS_FBCF49C31, Traes_3DS_FEAEBAEF4, Traes_4AL_00DB56D41, Traes_4AL_046C95BA81, Traes_4AL_0508F4210, Traes_4AL_058C42568, Traes_4AL_096D26391, Traes_4AL_1746858CF, Traes_4AL_1802B45E5, Traes_4AL_1824336B8, Traes_4AL_217375482, Traes_4AL_270CB8B2F,
Traes_4AL_27EA1105D, Traes_4AL_289715EA4, Traes_4AL_28D5BD3CA, Traes_4AL_28D5BD3CA1, Traes_4AL_2972B9FCD, Traes_4AL_29FFD5855, Traes_4AL_31A9169D8, Traes_4AL_3BFAF2A1E, Traes_4AL_3F2A2675F, Traes_4AL_41BB996C2, Traes_4AL_45EFB118E, Traes_4AL_47C16A45C, Traes_4AL_482E04413, Traes_4AL_53EED1B26, Traes_4AL_54244341E, Traes_4AL_56EE69795, Traes_4AL_5B60F792D, Traes_4AL_6C0EA3D6B, Traes_4AL_6E5707221, Traes_4AL_773D73C7B, Traes_4AL_7AD093970, Traes_4AL_7B4A6F76A, Traes_4AL_81911E97F, Traes_4AL_81CD2F1AF, Traes_4AL_85E3CBBC3,
Traes_4AL_8C09A6622, Traes_4AL_8D9CC6D24, Traes_4AL_950BBBFA8, Traes_4AL_98AA61AC9, Traes_4AL_9BE72363C, Traes_4AL_A67CBB586, Traes_4AL_A722EEEE8, Traes_4AL_AF1D10B40, Traes_4AL_B3EE1FFDC, Traes_4AL_B4AA0E113, Traes_4AL_B97ABBF12, Traes_4AL_BAEC80BF7, Traes_4AL_BCBD043BB, Traes_4AL_BF80EE0D9, Traes_4AL_C1D3DC55D, Traes_4AL_C6DEABC36, Traes_4AL_CAA85DA5F, Traes_4AL_CD55FD398, Traes_4AL_D10C2BC2D1, Traes_4AL_D347DF000, Traes_4AL_D764DEA51, Traes_4AL_DAE4892A0, Traes_4AL_DAEB3EBA5, Traes_4AL_DBAEA0892, Traes_4AL_DE6DA7E39,
Traes_4AL_DF95B4734, Traes_4AL_E2BAAEFF5, Traes_4AL_E313A5FC5, Traes_4AL_E44C6DAD4, Traes_4AL_E44C6DAD41, Traes_4AL_ED63F382E, Traes_4AL_F12B615D7, Traes_4AL_FAAE9FAB5, Traes_4AS_0402C0FA6, Traes_4AS_0923326CE, Traes_4AS_0D687EBA2, Traes_4AS_108523DC2, Traes_4AS_125EAE3ED, Traes_4AS_1688EE177, Traes_4AS_16AEA8461, Traes_4AS_174B77945, Traes_4AS_198CA1E95, Traes_4AS_1E6024CAD, Traes_4AS_1E6024CAD1, Traes_4AS_2BC33F6B5, Traes_4AS_3255E67D0, Traes_4AS_326265729, Traes_4AS_341045223, Traes_4AS_357A85716, Traes_4AS_38D82BF55,
Traes_4AS_3C32B4B06, Traes_4AS_3EFF6A752, Traes_4AS_40035802A, Traes_4AS_4A418E6B5, Traes_4AS_4B236E907, Traes_4AS_4B47AEE0D, Traes_4AS_508327B36, Traes_4AS_519B67360, Traes_4AS_527289312, Traes_4AS_52A387868, Traes_4AS_6B1AEFACE, Traes_4AS_6CBE6E93E, Traes_4AS_71AA07545, Traes_4AS_74EE1FD0E, Traes_4AS_756F07B6B, Traes_4AS_78CFEFB64, Traes_4AS_8290F548F, Traes_4AS_866E12EE7, Traes_4AS_8B0F46382, Traes_4AS_8CDF87CBD, Traes_4AS_9D44477DD, Traes_4AS_A252F5A9E, Traes_4AS_AA04F1754, Traes_4AS_ABC75AC10, Traes_4AS_B1DE7ABF8,
Traes_4AS_B726A789E, Traes_4AS_B9CD186CE, Traes_4AS_C26C94D1A, Traes_4AS_C3BC395FC, Traes_4AS_C680EF5AB, Traes_4AS_CDEB9D532, Traes_4AS_D03ADA2C6, Traes_4AS_DF41CEDA0, Traes_4AS_E4CD9DE35, Traes_4AS_E854271AE, Traes_4AS_EF940BBFF, Traes_4AS_F128173A9, Traes_4AS_F1F72C66C, Traes_4AS_F28333B821, Traes_4AS_FE27AD00B, Traes_4AS_FE32D3562, Traes_4BL_02929F9F7, Traes_4BL_04753421E, Traes_4BL_04956D80D, Traes_4BL_07AF742E1, Traes_4BL_0A6104CB1, Traes_4BL_0E455CCE8, Traes_4BL_0F2A1731D, Traes_4BL_103767BF6, Traes_4BL_2A6E13B92,
Traes_4BL_4628B00BD, Traes_4BL_483F0DDD8, Traes_4BL_485D4EE09, Traes_4BL_499E7F095, Traes_4BL_49AA905EA, Traes_4BL_4DB9F4DFF, Traes_4BL_4ECE13F89, Traes_4BL_50B48BB28, Traes_4BL_52E0F4F0C, Traes_4BL_56845B461, Traes_4BL_5833C6418, Traes_4BL_583FB9B6A, Traes_4BL_6681E9625, Traes_4BL_673D64C2B, Traes_4BL_6B601836D, Traes_4BL_786364758, Traes_4BL_7C8EE9E52, Traes_4BL_7E85D3810, Traes_4BL_7EF0844EF, Traes_4BL_83ADB0A7D, Traes_4BL_887A90A24, Traes_4BL_8DF913203, Traes_4BL_90453DFCF, Traes_4BL_90B17241E, Traes_4BL_91B539E41,
Traes_4BL_92A21FF72, Traes_4BL_978BA806A, Traes_4BL_9E0B4C9BC1, Traes_4BL_9F895AA21, Traes_4BL_A067542AB, Traes_4BL_A333343E8, Traes_4BL_AD258E8D0, Traes_4BL_AF807E1AC, Traes_4BL_B5BF83119, Traes_4BL_BE3E058A6, Traes_4BL_C5C364B65, Traes_4BL_C84C7B1C7, Traes_4BL_C99637B5E, Traes_4BL_CD3262E351, Traes_4BL_D0A4BA44F, Traes_4BL_D1A0DD32B, Traes_4BL_D1FB25533, Traes_4BL_D20BBA540, Traes_4BL_D22A2BABC, Traes_4BL_D8322513E, Traes_4BL_D8B1FCCA7, Traes_4BL_DC4681BD8, Traes_4BL_DEFB333F7, Traes_4BL_E0CD12EEF, Traes_4BL_E45D5B44C,
Traes_4BL_E8209275B, Traes_4BL_F435C85BF, Traes_4BL_F49830790, Traes_4BL_F6E488148, Traes_4BL_F7CF2B1D4, Traes_4BL_FBEB828CD, Traes_4BS_0262E62A7, Traes_4BS_02C28E638, Traes_4BS_06EE678FF, Traes_4BS_071914ED5, Traes_4BS_179F7B2E1, Traes_4BS_193C5F22C, Traes_4BS_2BDEF5A53, Traes_4BS_304E73D69, Traes_4BS_3E49ED228, Traes_4BS_4C7DB5DA9, Traes_4BS_4C93C1E27, Traes_4BS_4D31BE7B0, Traes_4BS_4F5887DDB, Traes_4BS_4F5887DDB1, Traes_4BS_500933268, Traes_4BS_50B48BB28, Traes_4BS_527289312, Traes_4BS_5BB78FEB9, Traes_4BS_6BEA71161,
Traes_4BS_6EC31E8D4, Traes_4BS_7ADAB9E95, Traes_4BS_8A3624C6A, Traes_4BS_8A3624C6A1, Traes_4BS_929E7B27B, Traes_4BS_978BA806A, Traes_4BS_A44878884, Traes_4BS_A4C015264, Traes_4BS_AF1D10B40, Traes_4BS_B1EA37669, Traes_4BS_B36D53E8B, Traes_4BS_B835EB7F8, Traes_4BS_BA6866340, Traes_4BS_C1F4F41E9, Traes_4BS_CB3ADF5B0, Traes_4BS_CF10E79D3, Traes_4BS_D04090806, Traes_4BS_D4D9B5E3E, Traes_4BS_DB47471FB, Traes_4BS_E7E190875, Traes_4BS_E85B59834, Traes_4BS_ED5BCA38E, Traes_4BS_F039918C6, Traes_4BS_F1DDB0C41, Traes_4BS_F8C30B1DD,
Traes_4BS_FF4B38D5F, Traes_4BS_FFA9D6D63, Traes_4DL_00D4C6119, Traes_4DL_0E34DFAA4, Traes_4DL_11FFF4AF4, Traes_4DL_134D8F5E9, Traes_4DL_1A16D63C2, Traes_4DL_1F7BBC912, Traes_4DL_2643977E6, Traes_4DL_2B0D45F5D, Traes_4DL_3948406B0, Traes_4DL_3BEA40EE1, Traes_4DL_42EA23191, Traes_4DL_47D3A04DB, Traes_4DL_4DD4D7241, Traes_4DL_4DFFEB8AA, Traes_4DL_4F26861DD, Traes_4DL_54A769EAC, Traes_4DL_550224DCB, Traes_4DL_5511F17C1, Traes_4DL_560FD0832, Traes_4DL_5760FBC19, Traes_4DL_58F3F93CA, Traes_4DL_5D396447B, Traes_4DL_64710FAF6,
Traes_4DL_66BE3C639, Traes_4DL_6DA0F0E1A, Traes_4DL_6F717C706, Traes_4DL_77F0A5C28, Traes_4DL_7D38DE0EF, Traes_4DL_8322FF56B, Traes_4DL_87F3C98DA, Traes_4DL_92CE4A8D1, Traes_4DL_A7AFE1359, Traes_4DL_A7C1B0A43, Traes_4DL_A835A4576, Traes_4DL_A8466BAA8, Traes_4DL_A872775CE, Traes_4DL_B038AA14B, Traes_4DL_B17A2FE32, Traes_4DL_B61644BA1, Traes_4DL_B669DDC7C, Traes_4DL_B85270B53, Traes_4DL_C2A1EEB2C, Traes_4DL_C77385A0D, Traes_4DL_C813CC399, Traes_4DL_C868332AD, Traes_4DL_C8EF48EC3, Traes_4DL_CCEBBB8A4, Traes_4DL_CDE30207B,
Traes_4DL_DB198125D, Traes_4DL_E3A58D0A5, Traes_4DL_ED9470FA4, Traes_4DL_FA5E12311, Traes_4DL_FAC35693E, Traes_4DL_FB2089742, Traes_4DL_FD010545A, Traes_4DL_FD1042463, Traes_4DL_FFFB7CE7F, Traes_4DS_0171D0E15, Traes_4DS_04753421E, Traes_4DS_093764887, Traes_4DS_10991890D, Traes_4DS_1623A1D28, Traes_4DS_19FA8C087, Traes_4DS_20B446B15, Traes_4DS_21B8E0FF7, Traes_4DS_279D64B20, Traes_4DS_2A13108A6, Traes_4DS_2D96A84D8, Traes_4DS_2E95B3A30, Traes_4DS_2EC04885C, Traes_4DS_34C2BDE05, Traes_4DS_352C41430, Traes_4DS_48742B11D,
Traes_4DS_52558EEFD, Traes_4DS_5E5C6AECD, Traes_4DS_667E59551, Traes_4DS_66AA6DD20, Traes_4DS_6940E6F0E, Traes_4DS_707D00778, Traes_4DS_70CD809D5, Traes_4DS_7868A8C2E, Traes_4DS_786E68ED4, Traes_4DS_88CAB85BF, Traes_4DS_9DA500BBC, Traes_4DS_9F67A5263, Traes_4DS_A0680809B, Traes_4DS_A93EBB9CF, Traes_4DS_AD42B7A35, Traes_4DS_BC8AD7024, Traes_4DS_BC8AD70242, Traes_4DS_BDB03ED9C, Traes_4DS_BEE7BF8E9, Traes_4DS_C08BF9DB2, Traes_4DS_C19065A90, Traes_4DS_C2E603176, Traes_4DS_C59DB07F0, Traes_4DS_C7F4F974B, Traes_4DS_CF30C450C,
Traes_4DS_D5E1280B8, Traes_4DS_E6CC2F742, Traes_4DS_F1A0728D5, Traes_4DS_F94602513, Traes_5AL_09E81328C, Traes_5AL_104BAD095, Traes_5AL_19637DE03, Traes_5AL_209D8CB0C, Traes_5AL_2B25AD58F, Traes_5AL_394CDB9BC, Traes_5AL_3B1FFF708, Traes_5AL_4F6FC92BB, Traes_5AL_520223D2A, Traes_5AL_568E56A57, Traes_5AL_69A441A78, Traes_5AL_6A5A74FFD, Traes_5AL_725EFA994, Traes_5AL_7C93D70FE, Traes_5AL_83CEC08B6, Traes_5AL_874668E31, Traes_5AL_9FFC9B3A3, Traes_5AL_A197DB08D, Traes_5AL_A5234EC05, Traes_5AL_B26E3C2C8, Traes_5AL_B4AA0E113,
Traes_5AL_B79D1805D, Traes_5AL_B97559817, Traes_5AL_BF8D0B7C0, Traes_5AL_C89AC9640, Traes_5AL_CB557B958, Traes_5AL_D9A4DFF71, Traes_5AL_DCCF0E1E3, Traes_5AL_DCDA7771F, Traes_5AL_DD30903BD, Traes_5AL_E2695DBF3, Traes_5AL_EB92F5358, Traes_5AL_EE440057B, Traes_5AL_EF9A558AB, Traes_5AL_F1AEA6A33, Traes_5AL_F724219E5, Traes_5AL_F80B422BA, Traes_5AL_F98F55A39, Traes_5AL_FBB4F76B8, Traes_5AS_0A6E08DA6, Traes_5AS_10662F7F6, Traes_5AS_2B2E59502, Traes_5AS_2FCBD347D, Traes_5AS_306958C89, Traes_5AS_320B6A5C2, Traes_5AS_36EFDFC5C,
Traes_5AS_36EFDFC5C1, Traes_5AS_3791498EB, Traes_5AS_3F5D7BE76, Traes_5AS_561DD991A, Traes_5AS_68B314EEC, Traes_5AS_68B314EEC1, Traes_5AS_68B314EEC2, Traes_5AS_68B314EEC3, Traes_5AS_68BD5FB57, Traes_5AS_726B6F7D2, Traes_5AS_7C12CCEF8, Traes_5AS_95CE89C4D, Traes_5AS_96AB3E0C9, Traes_5AS_A37BBD8B8, Traes_5AS_A4B127D3D, Traes_5AS_AEEED2FDF, Traes_5AS_AF1D10B40, Traes_5AS_D408E8790, Traes_5AS_D45AB5EDC, Traes_5AS_DE5CBB43B, Traes_5AS_E73817521, Traes_5AS_F14DBBA24, Traes_5AS_FDCDBC783, Traes_5BL_00226E39C, Traes_5BL_03B778722,
Traes_5BL_03FFF4328, Traes_5BL_04753421E, Traes_5BL_0711776F5, Traes_5BL_076531EDE, Traes_5BL_077D7FCAA, Traes_5BL_092BCC541, Traes_5BL_0C9E53191, Traes_5BL_0E6C69914, Traes_5BL_0F1D60826, Traes_5BL_10BF821D1, Traes_5BL_10EF2471E, Traes_5BL_153BEEBD9, Traes_5BL_16E46A346, Traes_5BL_1B39D7436, Traes_5BL_1D2A919F5, Traes_5BL_1DF722774, Traes_5BL_1E30A1704, Traes_5BL_1E806B532, Traes_5BL_255FD7E3D, Traes_5BL_28A843E27, Traes_5BL_2BF4E1C70, Traes_5BL_2D53A6625, Traes_5BL_2EFE0C7E3, Traes_5BL_2F0E6C496, Traes_5BL_30A121242
